A KEGG organism pathway
Organism: Sideroxyarcus emersonii (Prokaryotes > Bacteria > Betaproteobacteria > Sideroxyarcus)
Projected from a reference pathway through KEGG orthologs, so not all of it need apply to this organism.

Reaction sequence 1:
1) L-Serine <=> O-Acetyl-L-serine. L-Serine + Acetyl-CoA <=> O-Acetyl-L-serine + CoA (R00586, EC 2.3.1.30). Catalysed by serine O-acetyltransferase: MIZ01_0761, MIZ01_2010.
2) O-Acetyl-L-serine + Hydrogen sulfide => L-Cysteine. O-Acetyl-L-serine + Hydrogen sulfide <=> L-Cysteine + Acetate (R00897, EC 2.5.1.47). Catalysed by cysteine synthase: MIZ01_1788.

Reaction sequence 2 (genes listed for only part of it):
1) L-Aspartate => 4-Phospho-L-aspartate. ATP + L-Aspartate <=> ADP + 4-Phospho-L-aspartate (R00480, EC 2.7.2.4). Catalysed by aspartate kinase: MIZ01_1304.
2) 4-Phospho-L-aspartate => L-Aspartate 4-semialdehyde. L-Aspartate 4-semialdehyde + Orthophosphate + NADP+ <=> 4-Phospho-L-aspartate + NADPH + H+ (R02291, EC 1.2.1.11). Catalysed by aspartate-semialdehyde dehydrogenase: MIZ01_1875.
3) L-Aspartate 4-semialdehyde <=> L-Homoserine. L-Homoserine + NAD+ <=> L-Aspartate 4-semialdehyde + NADH + H+ (R01773, EC 1.1.1.3). Catalysed by homoserine dehydrogenase: MIZ01_1971. Alternatively: L-Homoserine + NADP+ <=> L-Aspartate 4-semialdehyde + NADPH + H+ (R01775, EC 1.1.1.3). Catalysed by homoserine dehydrogenase: MIZ01_1971.
4) L-Homoserine <=> O-Succinyl-L-homoserine. Succinyl-CoA + L-Homoserine <=> CoA + O-Succinyl-L-homoserine (R01777, EC 2.3.1.46). Catalysed by homoserine O-acetyltransferase/O-succinyltransferase: MIZ01_0035.
5) O-Succinyl-L-homoserine => L-Cystathionine. Reaction R03260. No gene is listed for this step.
6) From the product of step 3: L-Homoserine => O-Phospho-L-homoserine. Reaction R01771. No gene is listed for this step.
7) O-Phospho-L-homoserine => L-Cystathionine. Reaction R13363. No gene is listed for this step.
8) L-Cystathionine => L-Homocysteine. Reaction R01286. No gene is listed for this step.
9) L-Homocysteine => L-Methionine. 5-Methyltetrahydrofolate + L-Homocysteine <=> Tetrahydrofolate + L-Methionine (R00946, EC 2.1.1.13). Catalysed by 5-methyltetrahydrofolate--homocysteine methyltransferase: MIZ01_0057.

Reaction sequence 3 (genes listed for only part of it):
1) L-Methionine => S-Adenosyl-L-methionine. Orthophosphate + Diphosphate + S-Adenosyl-L-methionine <=> ATP + L-Methionine + H2O (R00177, EC 2.5.1.6). Catalysed by S-adenosylmethionine synthetase: MIZ01_0141.
2) S-Adenosyl-L-methionine => S-Adenosyl-L-homocysteine. S-Adenosyl-L-methionine + DNA cytosine <=> S-Adenosyl-L-homocysteine + 5-Methylcytosine in DNA (R04858, EC 2.1.1.37). Catalysed by DNA (cytosine-5)-methyltransferase 1: MIZ01_2658.
3) S-Adenosyl-L-homocysteine => L-Homocysteine. S-Adenosyl-L-homocysteine + H2O <=> Adenosine + L-Homocysteine (R00192, EC 3.13.2.1). Catalysed by adenosylhomocysteinase: MIZ01_0140.
4) L-Serine + L-Homocysteine => L-Cystathionine. Reaction R01290. No gene is listed for this step.

Further reactions:
  S-Adenosylmethioninamine => 5'-Methylthioadenosine. S-Adenosylmethioninamine + Putrescine <=> 5'-Methylthioadenosine + Spermidine (R01920, EC 2.5.1.16). Catalysed by spermidine synthase: MIZ01_1053, MIZ01_2415.
  5'-Methylthioadenosine => S-Methyl-5-thio-D-ribose 1-phosphate. 5'-Methylthioadenosine + Orthophosphate <=> Adenine + S-Methyl-5-thio-D-ribose 1-phosphate (R01402, EC 2.4.2.28). Catalysed by 5'-methylthioadenosine phosphorylase: MIZ01_1273; purine-nucleoside/S-methyl-5'-thioadenosine phosphorylase / adenosine deaminase: MIZ01_1044.
  S-Methyl-5-thio-D-ribose 1-phosphate <=> S-Methyl-5-thio-D-ribulose 1-phosphate (R04420, EC 5.3.1.23). Catalysed by methylthioribose-1-phosphate isomerase: MIZ01_1277.
  5'-S-Methyl-5'-thioinosine => S-Methyl-5-thio-D-ribose 1-phosphate. 5'-S-Methyl-5'-thioinosine + Orthophosphate <=> Hypoxanthine + S-Methyl-5-thio-D-ribose 1-phosphate (R09668, EC 2.4.2.44). Catalysed by 5'-methylthioinosine phosphorylase: MIZ01_1682.
  L-Homoserine => O-Acetyl-L-homoserine. Acetyl-CoA + L-Homoserine <=> CoA + O-Acetyl-L-homoserine (R01776, EC 2.3.1.31). Catalysed by homoserine O-acetyltransferase/O-succinyltransferase: MIZ01_0035.
  2-Oxobutanoate <=> (S)-2-Aminobutanoate. (S)-2-Aminobutanoate + 2-Oxoglutarate <=> 2-Oxobutanoate + L-Glutamate (R10991, EC 2.6.1.42). Catalysed by branched-chain amino acid aminotransferase: MIZ01_1852.
  (S)-2-Aminobutanoate => gamma-L-Glutamyl-L-2-aminobutyrate. ATP + L-Glutamate + (S)-2-Aminobutanoate <=> ADP + Orthophosphate + gamma-L-Glutamyl-L-2-aminobutyrate (R10993, EC 6.3.2.2). Catalysed by glutamate---cysteine ligase: MIZ01_0078.
  O-Succinyl-L-homoserine => L-Homocysteine. O-Succinyl-L-homoserine + Hydrogen sulfide <=> L-Homocysteine + Succinate (R01288, EC 2.5.1.-). Catalysed by O-succinylhomoserine sulfhydrylase: MIZ01_1861.
  3-Sulfino-L-alanine => 3-Sulfinylpyruvate. 3-Sulfino-L-alanine + 2-Oxoglutarate <=> 3-Sulfinylpyruvate + L-Glutamate (R02619, EC 2.6.1.1). Catalysed by aspartate aminotransferase: MIZ01_1551.
  L-Cysteine <=> Mercaptopyruvate. L-Cysteine + 2-Oxoglutarate <=> Mercaptopyruvate + Glutamate (R00896, EC 2.6.1.1). Catalysed by aspartate aminotransferase: MIZ01_1551.
  L-Cysteate <=> 3-Sulfopyruvate. L-Cysteate + 2-Oxoglutarate <=> 3-Sulfopyruvate + L-Glutamate (R02433, EC 2.6.1.1). Catalysed by aspartate aminotransferase: MIZ01_1551.
  O-Phospho-L-serine <=> 3-Phosphonooxypyruvate. O-Phospho-L-serine + 2-Oxoglutarate <=> 3-Phosphonooxypyruvate + L-Glutamate (R04173, EC 2.6.1.52). Catalysed by phosphoserine aminotransferase: MIZ01_1817, MIZ01_2261.
  O-Phospho-L-serine => L-Cysteine. O-Phospho-L-serine + Hydrogen sulfide <=> L-Cysteine + Orthophosphate (R07274, EC 2.5.1.47). Catalysed by cysteine synthase: MIZ01_1788.
  O-Acetyl-L-serine => S-Sulfo-L-cysteine. O-Acetyl-L-serine + Thiosulfate <=> S-Sulfo-L-cysteine + Acetate (R03132, EC 2.5.1.144). Catalysed by S-sulfo-L-cysteine synthase (O-acetyl-L-serine-dependent): MIZ01_1787.
  (2R)-3-Sulfolactate <=> 3-Sulfopyruvate. (2R)-3-Sulfolactate + NAD+ <=> 3-Sulfopyruvate + NADH + H+ (R07136, EC 1.1.1.37). Catalysed by malate dehydrogenase: MIZ01_1615.

Compounds on the reference map, across all species:
S-Adenosyl-L-methionine; S-Adenosyl-L-homocysteine; Pyruvate; L-Alanine; L-Aspartate; Glutathione; Sulfate; L-Serine; L-Methionine; Sulfite; L-Cysteine; 2-Oxobutanoate; L-Homocysteine; 5'-Methylthioadenosine; 3-Phospho-D-glycerate; L-Homoserine; Hydrogen sulfide; Methanethiol; L-Aspartate 4-semialdehyde; L-Cystine; L-Cysteate; 3-Sulfino-L-alanine; D-Cysteine; Mercaptopyruvate; O-Acetyl-L-serine; O-Phospho-L-serine; O-Acetyl-L-homoserine; O-Succinyl-L-homoserine; S-Adenosylmethioninamine; 4-Methylthio-2-oxobutanoic acid; 1-Aminocyclopropane-1-carboxylate; L-Homocystine; Thiocysteine; Dehydroalanine; L-Cystathionine; (S)-2-Aminobutanoate; L-Methionine S-oxide; 4-Phospho-L-aspartate; 5-Methylthio-D-ribose; N-Formylmethionine; 3-Phosphonooxypyruvate; S-Inosyl-L-homocysteine; S-Ribosyl-L-homocysteine; S-Methyl-5-thio-D-ribose 1-phosphate; S-Methyl-5-thio-D-ribulose 1-phosphate; Nicotianamine; Aminoacyl-L-methionine; S-Glutathionyl-L-cysteine; 3-Sulfinylpyruvate; 3-Sulfopyruvate; 3-Mercaptolactate; S-Sulfo-L-cysteine; Ethylene; 3-(Methylthio)propanoate; Sulfur dioxide; 1-Deoxy-D-xylulose 5-phosphate; HSO3-; (S)-3-Sulfolactate; (2R)-3-Sulfolactate; 1,2-Dihydroxy-5-(methylthio)pent-1-en-3-one; 2,3-Diketo-5-methylthiopentyl-1-phosphate; 2-Hydroxy-3-keto-5-methylthiopentenyl-1-phosphate; N-Acyl-L-homoserine lactone; 5'-S-Methyl-5'-thioinosine; gamma-L-Glutamyl-L-2-aminobutyrate; Ophthalmate; S-Methyl-1-thio-D-xylulose 5-phosphate

Name of this pathway: Cysteine and methionine metabolism - Sideroxyarcus emersonii
KEGG pathway seme00270
Class: Metabolism > Amino acid metabolism

Cysteine and methionine are sulfur-containing amino acids. Cysteine is synthesized from serine through different pathways in different organism groups. In bacteria and plants, cysteine is converted from serine (via acetylserine) by transfer of hydrogen sulfide. In animals, methionine-derived homocysteine is used as sulfur source and its condensation product with serine (cystathionine) is converted to cysteine. Cysteine is metabolized to pyruvate in multiple routes. Methionine is an essential amino acid, which animals cannot synthesize. In bacteria and plants, methionine is synthesized from aspartate. S-Adenosylmethionine (SAM), synthesized from methionine and ATP, is a methyl group donor in many important transfer reactions including DNA methylation for regulation of gene expression. SAM may also be used to regenerate methionine in the methionine salvage pathway.

Modules complete in this genome:
  Cysteine biosynthesis, serine => cysteine (M00021)

Related pathways:
  Glycolysis / Gluconeogenesis; Alanine, aspartate and glutamate metabolism; Glycine, serine and threonine metabolism; Valine, leucine and isoleucine biosynthesis; Glutathione metabolism; Pyruvate metabolism; Propanoate metabolism; Pantothenate and CoA biosynthesis; Terpenoid backbone biosynthesis; Sulfur metabolism
